Secondary bile acid biosynthesis - Thiomicrospira sp. S5
KEGG pathway thio00121
Organism: Thiomicrospira sp. S5 (Prokaryotes > Bacteria > other Gammaproteobacteria > Thiomicrospira)
The steps and any description are KEGG's general ones. This genome's genes are matched to them by orthology.
Class: Metabolism > Lipid metabolism

## Genes
  AYJ59_05605: hydrolase [K01442; EC 3.5.1.24]
